A KEGG organism pathway
Organism: Mesorhizobium amorphae (Prokaryotes > Bacteria > Alphaproteobacteria > Mesorhizobium)
The steps and any description are KEGG's general ones. This genome's genes are matched to them by orthology.

[Genes]
  A6B35_20345: serine acetyltransferase [K00640; EC 2.3.1.30]
  A6B35_00150: sugar transferase [K16566]
  A6B35_06490: exopolysaccharide biosynthesis protein [K16566]
  A6B35_06580: succinoglycan biosynthesis protein exoa [K16557; EC 2.4.-.-]
  A6B35_06575: glycosyl transferase family 1 [K16558; EC 2.-.-.-]
  A6B35_06585: glycosyl transferase family A [K16556; EC 2.4.-.-]
  A6B35_06590: glycosyl transferase [K16555; EC 2.4.-.-]
  A6B35_06530: glycosyl transferase family A [K16564; EC 2.4.-.-]

The pathway described above: Exopolysaccharide biosynthesis - Mesorhizobium amorphae
KEGG pathway mamo00543
Class: Metabolism > Glycan biosynthesis and metabolism
